Pathway: Peroxisome - Leucobacter rhizosphaerae
KEGG pathway lrp04146
Organism: Leucobacter rhizosphaerae (Prokaryotes > Bacteria > Actinomycetota > Leucobacter)
Projected from a reference pathway through KEGG orthologs, so not all of it need apply to this organism.
Class: Cellular Processes > Transport and catabolism

Genes
  MUN76_13355: acyl-CoA dehydrogenase family protein [K00232; EC 1.3.3.6]
  MUN76_03860: long-chain fatty acid--CoA ligase [K01897; EC 6.2.1.3]
  MUN76_11835: long-chain-fatty-acid--CoA ligase [K01897; EC 6.2.1.3]
  MUN76_12040: AMP-binding protein [K01897; EC 6.2.1.3]
  nudC (MUN76_01170): NAD(+) diphosphatase [K03426; EC 3.6.1.22]
  MUN76_07190: NADP-dependent isocitrate dehydrogenase [K00031; EC 1.1.1.42]
  MUN76_02955: superoxide dismutase [K04564; EC 1.15.1.1]
  MUN76_05805: superoxide dismutase [K04564; EC 1.15.1.1]
